Organism: Arabidopsis lyrata
Source: PlantRegMap
Method: promoter scan with the factor's binding motif, no further support

Genes with the motif in their promoter (710):
311305, 312054, 313471, 313748, 314676, 314711, 316268, 316620, 316706, 316796, 316871, 317300, 319208, 319913, 321464, 322981, 323073, 323091, 323209, 323329, 323436, 323856, 324226, 325294, 325580,
325615, 326063, 329112, 329122, 329623, 329638, 329677, 330172, 330332, 330989, 331046, 331322, 331490, 331653, 331822, 332123, 332313, 332873, 333266, 333380, 336505, 337783, 337811, 338604, 339747,
340917, 341017, 341299, 341309, 341820, 342454, 342831, 342844, 343087, 343200, 343780, 343793, 344346, 344517, 345328, 346277, 346283, 346658, 347510, 349109, 349529, 350003, 352097, 352427, 352501,
353556, 354569, 354574, 354800, 355126, 355403, 356132, 356158, 356287, 356432, 357174, 358356, 358942, 359201, 359713, 359775, 359787, 470048, 470092, 470140, 470256, 470527, 470604, 470726, 470764,
470795, 470920, 471047, 471124, 471257, 471334, 471628, 471686, 471694, 471814, 471827, 472064, 472067, 472106, 472127, 472155, 472331, 472552, 473051, 473357, 473594, 473615, 473620, 473830, 473918,
474020, 474021, 474174, 474396, 474535, 474565, 474659, 474799, 474950, 474980, 475325, 475389, 475779, 475810, 475948, 476009, 476360, 476412, 476489, 476490, 476602, 476772, 477159, 477224, 477329,
477400, 477432, 477472, 477492, 477874, 477952, 478064, 478066, 478067, 478143, 478180, 478212, 478222, 478310, 478449, 478466, 478475, 478719, 478727, 478729, 478844, 479013, 479142, 479291, 479336,
479366, 479457, 479501, 479675, 479724, 479981, 480213, 480298, 480439, 480488, 480490, 480500, 480536, 480549, 480699, 480743, 480904, 480906, 481043, 481161, 481209, 481271, 481300, 481314, 481340,
481350, 481450, 481925, 482101, 482103, 482277, 482367, 482593, 482716, 482717, 483095, 483112, 483226, 483260, 483562, 483751, 483814, 484020, 484057, 484074, 484301, 484504, 484556, 484709, 484840,
484977, 485016, 485055, 485066, 485209, 485221, 485417, 485582, 485659, 485679, 485778, 486038, 486090, 486406, 486525, 486835, 486934, 486997, 487080, 487089, 487173, 487335, 487632, 487758, 487869,
488004, 488117, 488361, 488406, 488432, 488862, 489189, 489356, 489379, 489456, 489606, 489746, 489767, 489792, 489853, 489874, 490018, 490143, 490167, 490253, 490446, 490602, 490643, 490873, 491007,
491063, 491219, 491237, 491430, 491486, 491541, 491584, 491586, 491609, 491663, 491750, 491801, 491871, 491986, 492207, 492274, 492722, 492909, 492939, 493002, 493535, 493607, 493610, 493654, 493750,
493778, 493891, 493893, 493921, 493939, 494013, 494081, 494260, 494303, 494409, 494596, 494696, 494702, 494774, 494776, 494932, 494964, 495113, 495196, 495218, 495409, 495535, 495556, 495568, 495586,
495603, 495637, 495790, 496010, 496056, 496092, 496347, 496505, 496643, 496665, 496807, 496902, 496955, 496998, 497055, 497470, 887541, 887568, 887678, 887758, 887873, 887977, 888791, 889705, 889755,
890014, 890287, 890697, 891256, 891303, 892258, 892853, 893023, 893685, 894200, 894259, 894341, 894664, 894757, 895204, 895302, 895482, 895488, 895846, 896196, 896227, 896240, 896391, 896516, 896781,
896906, 897059, 897116, 897117, 897118, 897524, 897863, 897864, 897943, 898158, 899003, 899780, 899782, 899865, 899881, 899893, 900077, 900114, 900248, 900250, 900254, 900359, 900448, 900498, 900542,
900741, 900904, 901070, 902422, 902899, 903672, 904097, 904129, 904212, 904230, 904328, 905234, 905514, 905520, 905525, 905600, 905975, 906020, 906256, 906459, 906507, 906648, 906657, 906766, 907099,
907131, 907577, 907598, 907771, 907895, 908019, 908534, 909433, 909871, 910275, 911929, 913096, 913460, 913663, 913750, 914444, 914882, 914902, 915124, 915144, 915170, 915186, 915279, 915302, 915413,
915640, 915880, 915903, 916020, 916163, 916260, 916395, 916460, 917292, 917388, 917537, 917653, 918145, 918394, 918499, 918566, 918948, 918995, 919129, 919331, 919374, 919411, 919640, 920243, 920325,
920544, 920732, 920831, 920939, 920940, 920960, 921160, 921192, 921378, 921463, 921503, 921570, 921631, 921726, 921786, 921951, 921990, 922615, 922616, 922659, 922886, 922983, 922984, 923034, 923181,
923282, 923388, 923455, 923620, 923669, 923726, 923808, 923873, 923991, 924030, 924084, 924122, 924232, 924246, 924257, 924368, 924417, 924466, 924468, 924508, 924627, 924628, 925001, 925007, 925062,
925253, 925744, 925834, 926121, 926183, 926279, 926389, 926472, 926473, 926660, 926783, 927449, 927458, 927472, 927757, 927816, 927888, 928411, 928663, 928910, 928962, 929176, 929506, 929715, 929940,
930004, 930062, 930449, 930465, 930499, 930901, 930975, 931116, 931131, 931132, 931215, 931218, 931392, 931623, 931662, 931887, 931932, 932180, 932445, 932698, 932751, 932762, 932821, 932838, 932865,
933062, 933142, 933257, 933308, 933420, 933612, 933767, 933782, 933837, 934005, 934220, 934368, 934396, 934440, 934773, 934955, 935209, 935403, 935477, 935835, 935879, 935899, 936036, 936051, 936201,
936294, 936468, 936534, 936609, 936615, 936616, 936875, 936966, 937263, 937568, 937611, 937636, 937740, 937748, 937931, 938194, 938261, 938606, 938812, 939010, 939108, 939446, 939472, 939524, 939607,
939636, 939686, 939693, 939780, 939838, 940069, 940356, 940511, 940650, 941071, 941581, 941690, 941717, 941731, 941843, 941868, 941983, 942051, 942413, 942435, 942445, 942660, 942741, 942788, 942806,
942864, 942957, 943135, 943168, 943325, 943982, 944176, 944603, 944820, 944897, 945003, 945078, 945660, 945906, 945959, 946550, 946595, 946598, 946599, 946602, 947106, 947109, 947129, 947443, 947829,
947835, 947896, 948172, 948246, 948398, 948458, 948830, 948975, 949031, 949086, 949205, 949406, 949407, 949753, 949811, 949862, 949979, 950010, 950025, 950037, 950211, 950267, 950577, 951140, 951560,
951572, 951622, 951751, 951802, 951957, 952009, 952013, 952413, 952450, 952529

Regulon: 926922 targets
